DNA replication in Devosia soli

Class: Genetic information processing. Proteins placed by automatic annotation (unreviewed entries).

Member: ribonucleoside-diphosphate reductase (EC 1.17.4.1). Genes: VW35_19625 (A0A0F5L0P8), VW35_19630 (A0A0F5L165)
  a 2'-deoxyribonucleoside 5'-diphosphate + [thioredoxin]-disulfide + H2O = a ribonucleoside 5'-diphosphate + [thioredoxin]-dithiol [RHEA:23252]
